A KEGG organism pathway
Organism: Gardnerella vaginalis HMP9231 (Prokaryotes > Bacteria > Actinomycetota > Gardnerella)
Projected from a reference pathway through KEGG orthologs, so not all of it need apply to this organism.

## Reactions
D-Glucose 1-phosphate => dTDP-glucose. dTTP + D-Glucose 1-phosphate <=> Diphosphate + dTDP-glucose (R02328, EC 2.7.7.24). Catalysed by glucose-1-phosphate thymidylyltransferase: rfbA (HMPREF9231_1157).
dTDP-glucose => dTDP-4-oxo-6-deoxy-D-glucose. dTDP-glucose <=> dTDP-4-oxo-6-deoxy-D-glucose + H2O (R06513, EC 4.2.1.46). Catalysed by dTDP-glucose 4,6-dehydratase: rfbB (HMPREF9231_1155).

This pathway is Acarbose and validamycin biosynthesis - Gardnerella vaginalis HMP9231.
KEGG pathway gvh00525
Class: Metabolism > Biosynthesis of other secondary metabolites
